Urate degradation in Halopolyspora algeriensis

Class: Purine metabolism. Proteins placed by automatic annotation (unreviewed entries).

Sub-pathway: (S)-allantoin from urate
Step 1 of 3: factor independent urate hydroxylase (EC 1.7.3.3). Genes: DFQ14_10150 (A0A368W0G3)
  urate + O2 + H2O = 5-hydroxyisourate + H2O2 [RHEA:21368]
